Phosphotransferase system (PTS) - Bacillus anthracis H9401
KEGG pathway bax02060
Organism: Bacillus anthracis H9401 (Prokaryotes > Bacteria > Bacilli > Bacillus)
Projected from a reference pathway through KEGG orthologs, so not all of it need apply to this organism.
Class: Environmental Information Processing > Membrane transport

[Interactions and regulation (reference wiring, genes placed by orthology)]
- H9401_4067 [ptsI] activates H9401_4068 [ptsH] by phosphorylation.
- H9401_4068 [ptsH] activates H9401_5306 [crr], H9401_0473 [nagE], H9401_0720 [scrA]/H9401_0786 [scrA], the complex of H9401_0601 [treB] + H9401_5306 [crr], the complex of H9401_0756 [celB] group (H9401_0756 [celB], H9401_2340 [celB], H9401_5191 [celB], H9401_5196 [celB]) + H9401_0755 [celA] group (H9401_0755 [celA], H9401_2339 [celA], H9401_5192 [celA], H9401_5197 [celA]) + H9401_0754 [celC]/H9401_5190 [celC]/H9401_5195 [celC] and H9401_4069 [ptsG] by phosphorylation.
- H9401_5306 [crr] is linked to D-Glucose 6-phosphate (relation type not given).
- H9401_4069 [ptsG] is linked to D-Glucose 6-phosphate (relation type not given).
- H9401_0473 [nagE] is linked to N-Acetyl-D-glucosamine 6-phosphate (relation type not given).
- H9401_5306 [crr] is linked to Maltose 6'-phosphate/D-Glucose 6-phosphate (relation type not given).
- H9401_0720 [scrA]/H9401_0786 [scrA] is linked to Sucrose 6-phosphate (relation type not given).
- H9401_5306 [crr] is linked to Arbutin 6-phosphate/Salicin 6-phosphate/6-Phospho-beta-D-glucosyl-(1,4)-D-glucose (relation type not given).
- H9401_5306 [crr] is linked to N-Acetylmuramic acid 6-phosphate (relation type not given).
- The complex of H9401_0601 [treB] + H9401_5306 [crr] is linked to alpha,alpha'-Trehalose 6-phosphate (relation type not given).
- The complex of H9401_0756 [celB] group + H9401_0755 [celA] group + H9401_0754 [celC]/H9401_5190 [celC]/H9401_5195 [celC] is linked to N,N'-Diacetylchitobiose 6'-phosphate/6-Phospho-beta-D-glucosyl-(1,4)-D-glucose (relation type not given).
- H9401_4068 [ptsH] activates H9401_3659 [fruA] by phosphorylation.
- D-Glucose is linked to H9401_5306 [crr] (relation type not given).
- H9401_3660 [fruK] is linked to beta-D-Fructose 1,6-bisphosphate (relation type not given).
- N-Acetyl-D-glucosamine is linked to H9401_0473 [nagE] (relation type not given).
- Maltose/D-Glucose is linked to H9401_5306 [crr] (relation type not given).
- D-Glucose/D-Glucoside is linked to H9401_4069 [ptsG] (relation type not given).
- Sucrose is linked to H9401_0720 [scrA]/H9401_0786 [scrA] (relation type not given).
- Arbutin/Salicin/Cellobiose is linked to H9401_5306 [crr] (relation type not given).
- alpha,alpha-Trehalose is linked to the complex of H9401_0601 [treB] + H9401_5306 [crr] (relation type not given).
- N-Acetylmuramate is linked to H9401_5306 [crr] (relation type not given).
- Cellobiose/Chitobiose is linked to the complex of H9401_0756 [celB] group + H9401_0755 [celA] group + H9401_0754 [celC]/H9401_5190 [celC]/H9401_5195 [celC] (relation type not given).

[Genes]
- H9401_4067: Phosphoenolpyruvate-protein phosphotransferase [K08483; EC 2.7.3.9]
- H9401_4068: Phosphocarrier protein HPr [K02784]
- H9401_4069: PTS system, glucose-specific IIABC component [K20118; EC 2.7.1.199]
- H9401_5306: Glucose-specific phosphotransferase enzyme IIA component [K02777; EC 2.7.1.-]
- H9401_0473: PTS system, N-acetylglucosamine-specific IIBC component [K02804; EC 2.7.1.193]
- H9401_0350: PTS system, IIBC component [K20108; EC 2.7.1.208]
- H9401_0720: PTS system, sucrose-specific IIBC component [K02810; EC 2.7.1.211]
- H9401_0786: Phosphotransferase system EIIC [K02810; EC 2.7.1.211]
- H9401_0601: PTS system, trehalose-specific IIBC component [K02819; EC 2.7.1.201]
- H9401_0754: PTS system, cellobiose-specific IIA component [K02759; EC 2.7.1.196, 2.7.1.205]
- H9401_5190: PTS system, lichenan oligosaccharide-specific IIA component [K02759; EC 2.7.1.196, 2.7.1.205]
- H9401_5195: PTS system, cellobiose-specific IIA component [K02759; EC 2.7.1.196, 2.7.1.205]
- H9401_0755: PTS system, cellobiose-specific IIB component [K02760; EC 2.7.1.196, 2.7.1.205]
- H9401_2339: PTS system, diacetylchitobiose-specific IIB component [K02760; EC 2.7.1.196, 2.7.1.205]
- H9401_5192: PTS system, lichenan-specific IIB component [K02760; EC 2.7.1.196, 2.7.1.205]
- H9401_5197: PTS system, cellobiose-specific IIB component [K02760; EC 2.7.1.196, 2.7.1.205]
- H9401_0756: PTS system, cellobiose-specific IIC component [K02761]
- H9401_2340: PTS system, cellobiose-specific IIC component [K02761]
- H9401_5191: PTS system, cellobiose-specific IIC component [K02761]
- H9401_5196: PTS system, cellobiose-specific IIC component [K02761]
- H9401_3659: PTS system, fructose-specific IIABC component [K02770; EC 2.7.1.202]
- H9401_3660: 1-phosphofructokinase [K00882; EC 2.7.1.56]
